Pinene, camphor and geraniol degradation - Rickettsia prowazekii Dachau
KEGG pathway rpz00907
Organism: Rickettsia prowazekii Dachau (Prokaryotes > Bacteria > Alphaproteobacteria > Rickettsia)
The steps and any description are KEGG's general ones. This genome's genes are matched to them by orthology.
Class: Metabolism > Metabolism of terpenoids and polyketides

Reactions:
* (2E)-5-Methylhexa-2,4-dienoyl-CoA => 3-Hydroxy-5-methylhex-4-enoyl-CoA. (2E)-5-Methylhexa-2,4-dienoyl-CoA + H2O <=> 3-Hydroxy-5-methylhex-4-enoyl-CoA (R08093, EC 4.2.1.17). Catalysed by 3-hydroxyacyl-CoA dehydrogenase / enoyl-CoA hydratase / 3-hydroxybutyryl-CoA epimerase: MA3_02710.
* 3-Hydroxy-5-methylhex-4-enoyl-CoA => 5-Methyl-3-oxo-4-hexenoyl-CoA. 3-Hydroxy-5-methylhex-4-enoyl-CoA + NAD+ <=> 5-Methyl-3-oxo-4-hexenoyl-CoA + NADH + H+ (R08094, EC 1.1.1.35). Catalysed by 3-hydroxyacyl-CoA dehydrogenase / enoyl-CoA hydratase / 3-hydroxybutyryl-CoA epimerase: MA3_02710.
* cis-2-Methyl-5-isopropylhexa-2,5-dienoyl-CoA => 3-Hydroxy-2,6-dimethyl-5-methylene-heptanoyl-CoA. cis-2-Methyl-5-isopropylhexa-2,5-dienoyl-CoA + H2O <=> 3-Hydroxy-2,6-dimethyl-5-methylene-heptanoyl-CoA (R06411, EC 4.2.1.17). Catalysed by 3-hydroxyacyl-CoA dehydrogenase / enoyl-CoA hydratase / 3-hydroxybutyryl-CoA epimerase: MA3_02710.
* trans-2-Methyl-5-isopropylhexa-2,5-dienoyl-CoA => 3-Hydroxy-2,6-dimethyl-5-methylene-heptanoyl-CoA. trans-2-Methyl-5-isopropylhexa-2,5-dienoyl-CoA + H2O <=> 3-Hydroxy-2,6-dimethyl-5-methylene-heptanoyl-CoA (R06412, EC 4.2.1.17). Catalysed by 3-hydroxyacyl-CoA dehydrogenase / enoyl-CoA hydratase / 3-hydroxybutyryl-CoA epimerase: MA3_02710.

Compounds on the reference map, across all species:
Acetyl-CoA; 2-Methylpropanoyl-CoA; (+)-Camphor; (-)-Camphor; 3-(4-Methylpent-3-en-1-yl)pent-2-enedioyl-CoA; Geranial; Geraniol; Geranoyl-CoA; alpha-Pinene-oxide; 5-Oxo-1,2-campholide; (+)-Bornane-2,5-dione; 3-Methylcrotonyl-CoA; (+)-exo-5-Hydroxycamphor; (Z)-2-Methyl-5-isopropylhexa-2,5-dienal; 3-Hydroxy-3-(4-methylpent-3-en-1-yl)glutaryl-CoA; [(1R)-2,2,3-Trimethyl-5-oxocyclopent-3-enyl]acetyl-CoA; cis-Citral; (R)-(+)-Citronellal; beta-Citronellol; Nerol; alpha-Pinene; Pinocarvone; (S)-(-)-Citronellal; (-)-Citronellol; Myrtenol; Myrtenal; Myrtenic acid; Pinocarveol; trans-2-Methyl-5-isopropylhexa-2,5-dienal; trans-2-Methyl-5-isopropylhexa-2,5-dienoic acid; cis-2-Methyl-5-isopropylhexa-2,5-dienoic acid; trans-2-Methyl-5-isopropylhexa-2,5-dienoyl-CoA; cis-2-Methyl-5-isopropylhexa-2,5-dienoyl-CoA; 3-Hydroxy-2,6-dimethyl-5-methylene-heptanoyl-CoA; 2,6-Dimethyl-5-methylene-3-oxo-heptanoyl-CoA; 3-Isopropylbut-3-enoyl-CoA; 3-Isopropyl-3-butenoic acid; Geranic acid; Citronellate; Citronellyl-CoA; trans-Geranyl-CoA; 7-Methyl-3-oxo-6-octenoyl-CoA; (2E)-5-Methylhexa-2,4-dienoyl-CoA; 3-Hydroxy-5-methylhex-4-enoyl-CoA; 5-Methylhex-4-enoyl-CoA; 5-Methyl-3-oxo-4-hexenoyl-CoA; [(1R)-2,2,3-Trimethyl-5-oxocyclopent-3-enyl]acetate; Bornane-2,6-dione; [(2R)-3,3,4-Trimethyl-6-oxo-3,6-dihydro-1H-pyran-2-yl]acetyl-CoA; (+)-6-exo-Hydroxycamphor; (+)-6-endo-Hydroxycamphor; [(1S)-4-Hydroxy-2,2,3-trimethylcyclopent-3-enyl]acetate; (-)-Bornane-2,5-dione; (-)-5-Oxo-1,2-campholide; (-)-3-exo-Hydroxycamphor

Related pathways:
* Valine, leucine and isoleucine degradation
